Organism: Aspergillus indologenus CBS 114.80. Proteins placed by automatic annotation (unreviewed entries).

Sub-pathway: 5-amino-1-(5-phospho-D-ribosyl)imidazole from N(2)-formyl-N(1)-(5-phospho-D-ribosyl)glycinamide
Step 1 of 2: phosphoribosylformylglycinamidine synthase (EC 6.3.5.3). Genes: BP00DRAFT_422019 (A0A2V5IIJ8)
  N(2)-formyl-N(1)-(5-phospho-beta-D-ribosyl)glycinamide + L-glutamine + ATP + H2O = 2-formamido-N(1)-(5-O-phospho-beta-D-ribosyl)acetamidine + L-glutamate + ADP + phosphate + H(+) [RHEA:17129]
Step 2 of 2: phosphoribosylformylglycinamidine cyclo-ligase (EC 6.3.3.1); phosphoribosylamine--glycine ligase (EC 6.3.4.13). Genes: BP00DRAFT_28858 (A0A2V5HS10)
  2-formamido-N(1)-(5-O-phospho-beta-D-ribosyl)acetamidine + ATP = 5-amino-1-(5-phospho-beta-D-ribosyl)imidazole + ADP + phosphate + H(+) [RHEA:23032]
  5-phospho-beta-D-ribosylamine + glycine + ATP = N(1)-(5-phospho-beta-D-ribosyl)glycinamide + ADP + phosphate + H(+) [RHEA:17453]

Sub-pathway: 5-amino-1-(5-phospho-D-ribosyl)imidazole-4-carboxylate from 5-amino-1-(5-phospho-D-ribosyl)imidazole (carboxylase route)
Step 1 of 1: phosphoribosylaminoimidazole carboxylase (EC 4.1.1.21). Genes: BP00DRAFT_426811 (A0A2V5J0B1)
  5-amino-1-(5-phospho-D-ribosyl)imidazole-4-carboxylate + H(+) = 5-amino-1-(5-phospho-beta-D-ribosyl)imidazole + CO2 [RHEA:10792]

Sub-pathway: 5-amino-1-(5-phospho-D-ribosyl)imidazole-4-carboxamide from 5-amino-1-(5-phospho-D-ribosyl)imidazole-4-carboxylate
Step 2 of 2: adenylosuccinate lyase (EC 4.3.2.2). Genes: BP00DRAFT_430621 (A0A2V5ICA6)
  (2S)-2-[5-amino-1-(5-phospho-beta-D-ribosyl)imidazole-4-carboxamido]succinate = 5-amino-1-(5-phospho-beta-D-ribosyl)imidazole-4-carboxamide + fumarate [RHEA:23920]
  N(6)-(1,2-dicarboxyethyl)-AMP = fumarate + AMP [RHEA:16853]

Sub-pathway: IMP from 5-formamido-1-(5-phospho-D-ribosyl)imidazole-4-carboxamide
Step 1 of 1: IMP cyclohydrolase (EC 3.5.4.10); phosphoribosylaminoimidazolecarboxamide formyltransferase (EC 2.1.2.3). Genes: BP00DRAFT_422760 (A0A2V5J959)
  IMP + H2O = 5-formamido-1-(5-phospho-D-ribosyl)imidazole-4-carboxamide [RHEA:18445]
  (6R)-10-formyltetrahydrofolate + 5-amino-1-(5-phospho-beta-D-ribosyl)imidazole-4-carboxamide = 5-formamido-1-(5-phospho-D-ribosyl)imidazole-4-carboxamide + (6S)-5,6,7,8-tetrahydrofolate [RHEA:22192]

Sub-pathway: N(1)-(5-phospho-D-ribosyl)glycinamide from 5-phospho-alpha-D-ribose 1-diphosphate
Step 1 of 2: amidophosphoribosyltransferase (EC 2.4.2.14). Genes: BP00DRAFT_479884 (A0A2V5J4V8)
  5-phospho-beta-D-ribosylamine + L-glutamate + diphosphate = 5-phospho-alpha-D-ribose 1-diphosphate + L-glutamine + H2O [RHEA:14905]

Not placed at a step:
Other members. Genes: BP00DRAFT_426125 (A0A2V5I6J7)

Pathway: IMP biosynthesis via de novo pathway (purine metabolism) in Aspergillus indologenus CBS 114.80.
